# ENSCJAG00000075973
Organism: Callithrix jacchus

Receptors in cell-cell communication lists:
ENSCJAG00000087008: listed by ConnectomeDB2025; inferred from the human pair; PMID 24701371, 10917521, 19018092